L-leucine degradation in Chionoecetes opilio

Class: Amino-acid degradation. Proteins placed by automatic annotation (unreviewed entries).

Sub-pathway: (S)-3-hydroxy-3-methylglutaryl-CoA from 3-isovaleryl-CoA
Step 2 of 3: methylcrotonoyl-CoA carboxylase (EC 6.4.1.4). Genes: GWK47_031845 (A0A8J4YUX0), Mccc2_1 (GWK47_048360, A0A8J5CFS8)
  3-methylbut-2-enoyl-CoA + hydrogencarbonate + ATP = 3-methyl-(2E)-glutaconyl-CoA + ADP + phosphate + H(+) [RHEA:13589]
